MapMan bin: Protein homeostasis > protein quality control > ER Quality Control (ERQC) machinery > BiP chaperone system > ERdj3B-BiP-SDF2 chaperone complex
Species: Tripterygium wilfordii
Database: MapMan bin assignment (PLAZA 5.0)
Identifier: 19.1.1.2.1
Parent bin: Protein homeostasis > protein quality control > ER Quality Control (ERQC) machinery > BiP chaperone system
Child terms with annotated genes: Protein homeostasis > protein quality control > ER Quality Control (ERQC) machinery > BiP chaperone system > ERdj3B-BiP-SDF2 chaperone complex > chaperone component BiP (5); Protein homeostasis > protein quality control > ER Quality Control (ERQC) machinery > BiP chaperone system > ERdj3B-BiP-SDF2 chaperone complex > co-chaperone component ERdj3a (2); Protein homeostasis > protein quality control > ER Quality Control (ERQC) machinery > BiP chaperone system > ERdj3B-BiP-SDF2 chaperone complex > component SDF2 (2)

Protein homeostasis > protein quality control > ER Quality Control (ERQC) machinery > BiP chaperone system > ERdj3B-BiP-SDF2 chaperone complex > chaperone component BiP (5):
- TWI12G0597
- TWI18G0801
- TWI38G0378
- TWI39G0577
- TWI75G0210

Protein homeostasis > protein quality control > ER Quality Control (ERQC) machinery > BiP chaperone system > ERdj3B-BiP-SDF2 chaperone complex > co-chaperone component ERdj3a (2):
- TWI36G0846
- TWI18G0212

Protein homeostasis > protein quality control > ER Quality Control (ERQC) machinery > BiP chaperone system > ERdj3B-BiP-SDF2 chaperone complex > component SDF2 (2):
TWI32G0040 TWI34G1103
